A KEGG organism pathway
Organism: Rhinopithecus roxellana (golden snub-nosed monkey) (Eukaryotes > Animals > Mammals > Primates)
Derived from the reference map by orthology, which does not show that the pathway is active here.

Genes:
- LIPA (104675144): lysosomal acid lipase/cholesteryl ester hydrolase [K01052; EC 3.1.1.13]
- PPT1 (104654886): palmitoyl-protein thioesterase 1 isoform X1 [K01074; EC 3.1.2.22]
- PPT2 (104674001): lysosomal thioesterase PPT2 [K01074; EC 3.1.2.22]
- NAGPA (104654668): N-acetylglucosamine-1-phosphodiester alpha-N-acetylglucosaminidase [K01125; EC 3.1.4.45]
- GALNS (104655978): N-acetylgalactosamine-6-sulfatase isoform X4 [K01132; EC 3.1.6.4]
- 115895245: N-acetylgalactosamine-6-sulfatase-like [K01132; EC 3.1.6.4]
- 115896020: uncharacterized protein LOC115896020 [K01132; EC 3.1.6.4]
- ARSA (104655548): arylsulfatase A isoform X1 [K01134; EC 3.1.6.8]
- ARSB (104662974): arylsulfatase B [K01135; EC 3.1.6.12]
- IDS (104657812): iduronate 2-sulfatase isoform X1 [K01136; EC 3.1.6.13]
- GNS (104680826): N-acetylglucosamine-6-sulfatase [K01137; EC 3.1.6.14]
- DNASE2 (104661085): deoxyribonuclease-2-alpha [K01158; EC 3.1.22.1]
- DNASE2B (104677492): deoxyribonuclease-2-beta isoform X1 [K01158; EC 3.1.22.1]
- NEU1 (104678128): sialidase-1 isoform X1 [K01186; EC 3.2.1.18]
- GLA (104659582): alpha-galactosidase A [K01189; EC 3.2.1.22]
- MANBA (104662318): beta-mannosidase isoform X1 [K01192; EC 3.2.1.25]
- 104667968: beta-glucuronidase isoform X1 [K01195; EC 3.2.1.31]
- GUSB (104678926): beta-glucuronidase isoform X1 [K01195; EC 3.2.1.31]
- HYAL4 (104666011): hyaluronidase-4 [K01197; EC 3.2.1.35]
- SPAM1 (104666012): hyaluronidase PH-20 [K01197; EC 3.2.1.35]
- 104666017: hyaluronidase-4-like [K01197; EC 3.2.1.35]
- HYAL2 (104666991): hyaluronidase-2 [K01197; EC 3.2.1.35]
- HYAL1 (104667013): hyaluronidase-1 isoform X1 [K01197; EC 3.2.1.35]
- HYAL3 (104667040): hyaluronidase-3 isoform X1 [K01197; EC 3.2.1.35]
- GBA1 (104659599): lysosomal acid glucosylceramidase isoform X1 [K01201; EC 3.2.1.45]
- GALC (104668560): galactocerebrosidase [K01202; EC 3.2.1.46]
- NAGA (104670530): LOW QUALITY PROTEIN: alpha-N-acetylgalactosaminidase [K01204; EC 3.2.1.49]
- NAGLU (104680255): LOW QUALITY PROTEIN: alpha-N-acetylglucosaminidase [K01205; EC 3.2.1.50]
- FUCA1 (104656120): LOW QUALITY PROTEIN: tissue alpha-L-fucosidase [K01206; EC 3.2.1.51]
- FUCA2 (104661849): plasma alpha-L-fucosidase isoform X1 [K01206; EC 3.2.1.51]
- IDUA (104671724): alpha-L-iduronidase isoform X1 [K01217; EC 3.2.1.76]
- CTSC (104657430): dipeptidyl peptidase 1 isoform X1 [K01275; EC 3.4.14.1]
- TPP1 (104678305): tripeptidyl-peptidase 1 [K01279; EC 3.4.14.9]
- CTSG (104662664): cathepsin G [K01319; EC 3.4.21.20]
- CTSB (104679114): cathepsin B isoform X1 [K01363; EC 3.4.22.1]
- 104659397: cathepsin L1-like [K01365; EC 3.4.22.15]
- CTSL (104673720): cathepsin L1 [K01365; EC 3.4.22.15]
- CTSH (104675185): pro-cathepsin H isoform X1 [K01366; EC 3.4.22.16]
- CTSS (104681069): cathepsin S [K01368; EC 3.4.22.27]
- LGMN (104679044): legumain [K01369; EC 3.4.22.34]
- CTSK (104681068): cathepsin K isoform X1 [K01371; EC 3.4.22.38]
- CTSF (104664768): LOW QUALITY PROTEIN: cathepsin F [K01373; EC 3.4.22.41]
- CTSO (104658107): cathepsin O isoform X2 [K01374; EC 3.4.22.42]
- CTSV (104659881): cathepsin L2 [K01375; EC 3.4.22.43]
- CTSD (104677092): cathepsin D [K01379; EC 3.4.23.5]
- CTSE (104661729): cathepsin E isoform X1 [K01382; EC 3.4.23.34]
- AGA (104678731): N(4)-(beta-N-acetylglucosaminyl)-L-asparaginase isoform X1 [K01444; EC 3.5.1.26]
- SGSH (104675244): N-sulphoglucosamine sulphohydrolase isoform X1 [K01565; EC 3.10.1.1]
- ATP6V1H (104681661): V-type proton ATPase subunit H isoform X1 [K02144]
- ATP6V1A (104660614): V-type proton ATPase catalytic subunit A [K02145; EC 7.1.2.2]
- ATP6V0D1 (104655633): V-type proton ATPase subunit d 1 [K02146]
- ATP6V0D2 (104671774): V-type proton ATPase subunit d 2 isoform X1 [K02146]
- ATP6V1B1 (104661334): V-type proton ATPase subunit B, kidney isoform isoform X1 [K02147]
- ATP6V1B2 (104672558): V-type proton ATPase subunit B, brain isoform [K02147]
- ATP6V1C1 (104655141): V-type proton ATPase subunit C 1 [K02148]
- ATP6V1C2 (104675197): V-type proton ATPase subunit C 2 isoform X1 [K02148]
- ATP6V1D (104665038): V-type proton ATPase subunit D [K02149]
- ATP6V1E2 (104663179): V-type proton ATPase subunit E 2 [K02150]
- ATP6V1E1 (104676301): V-type proton ATPase subunit E 1 [K02150]
- ATP6V1F (104674437): V-type proton ATPase subunit F [K02151]
- ATP6V1G3 (104658268): V-type proton ATPase subunit G 3 isoform X2 [K02152]
- ATP6V1G2 (104661911): V-type proton ATPase subunit G 2 [K02152]
- ATP6V1G1 (104667885): V-type proton ATPase subunit G 1 [K02152]
- ATP6V0E1 (104670135): V-type proton ATPase subunit e 1 [K02153]
- ATP6V0E2 (104675263): V-type proton ATPase subunit e 2 [K02153]
- ATP6V0A4 (104656614): V-type proton ATPase 116 kDa subunit a isoform X1 [K02154]
- TCIRG1 (104664717): V-type proton ATPase 116 kDa subunit a isoform X2 [K02154]
- ATP6V0A2 (104666329): V-type proton ATPase 116 kDa subunit a isoform X1 [K02154]
- ATP6V0A1 (104680265): V-type proton ATPase 116 kDa subunit a isoform X1 [K02154]
- 104667384: V-type H+-transporting ATPase 16kDa proteolipid subunit [K02155]
- ATP6V0C (104681554): V-type proton ATPase 16 kDa proteolipid subunit [K02155]
- ATP6V0B (104669044): V-type proton ATPase 21 kDa proteolipid subunit isoform X1 [K03661]
- ATP6AP1 (104667038): V-type proton ATPase subunit S1 [K03662]
- LAMTOR3 (104668846): ragulator complex protein LAMTOR3 [K04370]
- CLTA (104667505): clathrin light chain A isoform X1 [K04644]
- CLTB (104680432): clathrin light chain B isoform X2 [K04645]
- CLTCL1 (104656669): clathrin heavy chain 2 isoform X2 [K04646]
- CLTC (104662926): clathrin heavy chain 1 [K04646]
- MCOLN1 (104679486): mucolipin-1 isoform X1 [K04992]
- MCOLN2 (104677502): mucolipin-2 [K04993]
- MCOLN3 (104677503): mucolipin-3 isoform X2 [K04994]
- CLCN7 (104681508): H(+)/Cl(-) exchange transporter 7 isoform X1 [K05016]
- TLR3 (104673812): toll-like receptor 3 isoform X2 [K05401]
- TLR7 (104678074): toll-like receptor 7 isoform X1 [K05404]
- ABCA2 (104669774): ATP-binding cassette, subfamily A (ABC1), member 2 [K05642]
- ABCA5 (104654052): ATP-binding cassette, subfamily A (ABC1), member 5 [K05648]
- ABCB9 (104666312): ATP-binding cassette, subfamily B (MDR/TAP), member 9 [K05656]
- PLA2G15 (104655601): group XV phospholipase A2 isoform X1 [K06129; EC 3.1.1.5]
- CD63 (104673710): CD63 antigen [K06497]
- CD68 (104661657): macrosialin [K06501]
- LAMP2 (104655317): lysosome-associated membrane glycoprotein 2 [K06528]
- LAMP1 (104659901): lysosome-associated membrane glycoprotein 1 [K06528]
- CD164 (104668828): sialomucin core protein 24 isoform X1 [K06546]
- LAMP3 (104664650): lysosome-associated membrane glycoprotein 3 isoform X2 [K06562]
- IGF2R (104666428): cation-independent mannose-6-phosphate receptor [K06564]
- MTOR (104654362): serine/threonine-protein kinase mTOR isoform X1 [K07203; EC 2.7.11.1]
- RPTOR (104654941): regulatory-associated protein of mTOR [K07204]
- RAB7A (104655224): ras-related protein Rab-7a [K07897; EC 3.6.5.2]
- ARL8B (104664216): ADP-ribosylation factor-like protein 8 [K07955]
- ARL8A (104674537): ADP-ribosylation factor-like protein 8 [K07955]
- SLC2A6 (104669718): MFS transporter, SP family, solute carrier family 2 (facilitated glucose transporter), member 6 [K08144]
- GNPTAB (104657408): N-acetylglucosamine-1-phosphotransferase subunits alpha/beta isoform X1 [K08239; EC 2.7.8.17]
- MLST8 (104681543): target of rapamycin complex subunit LST8 [K08266]
- 104664400: biogenesis of lysosome-related organelles complex 1 subunit 4 [K08366]
- BLOC1S4 (104667552): biogenesis of lysosome-related organelles complex 1 subunit 4 [K08366]
- STX17 (104670787): syntaxin-17 [K08491]
- SNAP29 (104676910): synaptosomal-associated protein 29 [K08509]
- VAMP8 (104677048): vesicle-associated membrane protein 8 [K08512]
- VAMP7 (104654302): vesicle-associated membrane protein 7 isoform X1 [K08515]
- CTSZ (104663800): LOW QUALITY PROTEIN: cathepsin Z [K08568; EC 3.4.18.1]
- CTSW (104664806): cathepsin W [K08569; EC 3.4.22.-]
- TFE3 (104661804): transcription factor E3 isoform X1 [K09105]
- MITF (104677454): microphthalmia-associated transcription factor isoform X3 [K09455]
- GNPTG (104681503): N-acetylglucosamine-1-phosphotransferase subunit gamma [K10087]
- M6PR (104672839): cation-dependent mannose-6-phosphate receptor isoform X1 [K10089]
- TLR8 (104678073): toll-like receptor 8 isoform X1 [K10170]
- HGSNAT (104668313): heparan-alpha-glucosaminide N-acetyltransferase isoform X1 [K10532; EC 2.3.1.78]
- TELO2 (104681512): telomere length regulation protein TEL2 homolog [K11137]
- AP2A2 (104655857): AP-2 complex subunit alpha-2 isoform X1 [K11824]
- AP2A1 (104667212): AP-2 complex subunit alpha-1 isoform X1 [K11824]
- AP2B1 (104679581): AP-2 complex subunit beta isoform X1 [K11825]
- AP2M1 (104664634): AP-2 complex subunit mu isoform X1 [K11826]
- AP2S1 (104673398): AP-2 complex subunit sigma isoform X1 [K11827]
- SLC17A5 (104669281): MFS transporter, ACS family, solute carrier family 17 (sodium-dependent inorganic phosphate cotransporter), member 5 [K12301]
- ENTPD4 (104657284): ectonucleoside triphosphate diphosphohydrolase 4 isoform X1 [K12305; EC 3.6.1.6]
- MFSD8 (104682402): MFS transporter, DHA1 family, ceroid-lipofuscinosis neuronal protein 7 [K12307]
- GLB1 (104669852): LOW QUALITY PROTEIN: beta-galactosidase [K12309; EC 3.2.1.23]
- CTBS (104677495): di-N-acetylchitobiase [K12310; EC 3.2.1.-]
- MAN2B1 (104661102): lysosomal alpha-mannosidase isoform X1 [K12311; EC 3.2.1.24]
- GAA (104675242): lysosomal alpha-glucosidase isoform X2 [K12316; EC 3.2.1.20]
- SLC11A1 (104660020): natural resistance-associated macrophage protein 1 [K12347]
- ASAH1 (104655223): acid ceramidase [K12348; EC 3.5.1.23]
- SMPD1 (104678292): sphingomyelin phosphodiesterase isoform X1 [K12350; EC 3.1.4.12]
- CLN6 (104662591): ceroid-lipofuscinosis neuronal protein 6 [K12359]
- CLN8 (104662107): ceroid-lipofuscinosis neuronal protein 8 [K12360]
- HEXB (104662302): beta-hexosaminidase subunit beta [K12373; EC 3.2.1.52]
- HEXA (104663554): beta-hexosaminidase subunit alpha isoform X4 [K12373; EC 3.2.1.52]
- ARSG (104654029): arylsulfatase G [K12381; EC 3.1.6.-]
- PSAPL1 (104667543): proactivator polypeptide-like 1 [K12382]
- PSAP (104669933): prosaposin isoform X1 [K12382]
- GM2A (104670433): ganglioside GM2 activator [K12383]
- SCARB2 (104670740): lysosome membrane protein 2 [K12384]
- NPC1 (104678048): Niemann-Pick C1 protein [K12385]
- CTNS (104677236): cystinosin isoform X1 [K12386]
- LAPTM4A (104654306): lysosomal-associated transmembrane protein [K12387]
- LAPTM4B (104679901): lysosomal-associated transmembrane protein [K12387]
- LAPTM5 (104680914): lysosomal-associated transmembrane protein [K12387]
- SORT1 (104655888): sortilin [K12388]
- CLN3 (104682149): battenin [K12389]
- CLN5 (104671178): ceroid-lipofuscinosis neuronal protein 5 [K12390]
- AP1G1 (104654751): AP-1 complex subunit gamma-1 [K12391]
- AP1G2 (104664866): AP-1 complex subunit gamma-1 [K12391]
- AP1B1 (104659180): AP-1 complex subunit beta-1 [K12392]
- AP1M1 (104661000): AP-1 complex subunit mu [K12393]
- AP1M2 (104670469): AP-1 complex subunit mu [K12393]
- AP1S2 (104657300): AP-1 complex subunit sigma 1/2 [K12394]
- AP1S1 (104681184): AP-1 complex subunit sigma 1/2 [K12394]
- AP1S3 (104656437): AP-1 complex subunit sigma-3 [K12395]
- AP3D1 (104671396): AP-3 complex subunit delta [K12396]
- AP3B1 (104656962): AP-3 complex subunit beta [K12397]
- AP3B2 (104660475): AP-3 complex subunit beta [K12397]
- AP3M2 (104668282): AP-3 complex subunit mu [K12398]
- AP3M1 (104669978): AP-3 complex subunit mu [K12398]
- AP3S1 (104653574): AP-3 complex subunit sigma [K12399]
- AP3S2 (104674341): AP-3 complex subunit sigma [K12399]
- AP4E1 (104656902): AP-4 complex subunit epsilon-1 [K12400]
- AP4B1 (104669090): AP-4 complex subunit beta-1 [K12401]
- AP4M1 (104673595): AP-4 complex subunit mu-1 [K12402]
- AP4S1 (104671219): AP-4 complex subunit sigma-1 [K12403]
- GGA2 (104658257): ADP-ribosylation factor-binding protein GGA [K12404]
- GGA3 (104681312): ADP-ribosylation factor-binding protein GGA [K12404]
- GGA1 (104682513): ADP-ribosylation factor-binding protein GGA [K12404]
- CTSA (104678820): lysosomal protective protein isoform X1 [K13289; EC 3.4.16.5]
- NPC2 (104677571): Niemann-Pick C2 protein [K13443]
- SUMF1 (104664268): formylglycine-generating enzyme isoform X1 [K13444; EC 1.8.3.7]
- TPCN2 (104658393): two pore calcium channel protein 2 isoform X1 [K14077]
- SLC36A4 (104657538): solute carrier family 36 (proton-coupled amino acid transporter) [K14209]
- SLC36A3 (104670434): solute carrier family 36 (proton-coupled amino acid transporter) [K14209]
- 104670435: solute carrier family 36 (proton-coupled amino acid transporter) [K14209]
- SLC36A1 (104670437): solute carrier family 36 (proton-coupled amino acid transporter) [K14209]
- ACP5 (104661121): tartrate-resistant acid phosphatase type 5 isoform X2 [K14379; EC 3.1.3.2]
- ACP2 (104668403): lysosomal acid phosphatase isoform X1 [K14410; EC 3.1.3.2]
- SLC15A3 (104679402): solute carrier family 15 (peptide/histidine transporter), member 3/4 [K14638]
- SLC15A4 (104682216): solute carrier family 15 (peptide/histidine transporter), member 3/4 [K14638]
- SLC38A9 (104680485): sodium-coupled neutral amino acid transporter 9 isoform X1 [K14995]
- SLC29A2 (104664779): solute carrier family 29 (equilibrative nucleoside transporter), member 1/2/3 [K15014]
- SLC29A1 (104667371): solute carrier family 29 (equilibrative nucleoside transporter), member 1/2/3 [K15014]
- SLC29A3 (104669928): solute carrier family 29 (equilibrative nucleoside transporter), member 1/2/3 [K15014]
- TFEB (104667301): transcription factor EB [K15590]
- AKT1S1 (104667216): proline-rich AKT1 substrate 1 isoform X1 [K16184]
- 104656747: Ras-related GTP-binding protein A/B [K16185]
- RRAGA (104664256): ras-related GTP-binding protein A [K16185]
- RRAGC (104653638): ras-related GTP-binding protein C [K16186]
- RRAGD (104657915): ras-related GTP-binding protein D [K16186]
- LAMTOR5 (104680338): ragulator complex protein LAMTOR5 [K16344]
- 104681803: ragulator complex protein LAMTOR5 [K16344]
- BLOC1S2 (104656473): biogenesis of lysosome-related organelles complex 1 subunit 2 [K16750]
- TPCN1 (104666652): two pore calcium channel protein 1 isoform X3 [K16896]
- VPS26B (104661424): vacuolar protein sorting-associated protein 26B [K18466]
- VPS26A (104661959): vacuolar protein sorting-associated protein 26A [K18466]
- VPS29 (104674702): vacuolar protein sorting-associated protein 29 isoform X1 [K18467]
- VPS35 (104655427): vacuolar protein sorting-associated protein 35 isoform X1 [K18468]
- AP5B1 (104664811): AP-5 complex subunit beta-1 [K19022]
- AP5M1 (104656572): AP-5 complex subunit mu-1 isoform X1 [K19023]
- AP5S1 (104674593): AP-5 complex subunit sigma-1 isoform X3 [K19024]
- AP5Z1 (104668109): AP-5 complex subunit zeta-1 isoform X4 [K19025]
- SPG11 (104679613): spatacsin isoform X1 [K19026]
- ZFYVE26 (104664928): zinc finger FYVE domain-containing protein 26 isoform X1 [K19027]
- LITAF (104667701): lipopolysaccharide-induced tumor necrosis factor-alpha factor [K19363]
- VPS13A (104663318): vacuolar protein sorting-associated protein 13A/C [K19525]
- VPS13C (104670868): vacuolar protein sorting-associated protein 13A/C [K19525]
- SNAPIN (104663523): SNARE-associated protein Snapin [K20002]
- OSBPL2 (104663819): oxysterol-binding protein-related protein 1/2 [K20174]
- OSBPL1A (104678034): oxysterol-binding protein-related protein 1/2 [K20174]
- VPS11 (104657204): vacuolar protein sorting-associated protein 11 homolog isoform X1 [K20179]
- VPS16 (104674621): vacuolar protein sorting-associated protein 16 homolog isoform X2 [K20180]
- 104666890: vacuolar protein sorting-associated protein 18 [K20181]
- VPS18 (115897667): vacuolar protein sorting-associated protein 18 homolog [K20181]
- VPS33A (104666298): vacuolar protein sorting-associated protein 33A isoform X2 [K20182]
- VPS39 (104665265): vam6/Vps39-like protein [K20183]
- VPS41 (104663111): vacuolar protein sorting-associated protein 41 homolog [K20184]
- BLOC1S1 (104673713): biogenesis of lysosome-related organelles complex 1 subunit 1 [K20185]
- BLOC1S5 (104676815): biogenesis of lysosome-related organelles complex 1 subunit 5 [K20187]
- BLOC1S6 (104674036): biogenesis of lysosome-related organelles complex 1 subunit 6 [K20188]
- DTNBP1 (104672582): dysbindin [K20189]
- LAMTOR1 (104665159): ragulator complex protein LAMTOR1 isoform X1 [K20397]
- LAMTOR2 (104664912): ragulator complex protein LAMTOR2 isoform X2 [K20398]
- LAMTOR4 (104673599): ragulator complex protein LAMTOR4 isoform X1 [K20399]
- DEPTOR (104668161): DEP domain-containing mTOR-interacting protein [K20402]
- TTI1 (104655818): TELO2-interacting protein 1 homolog isoform X2 [K20403]
- OSBP (104679434): oxysterol-binding protein 1 [K20456]
- 115893597: oxysterol-binding protein 1 [K20456]
- OSBPL7 (104657347): oxysterol-binding protein-related protein 3/6/7 [K20463]
- OSBPL3 (104672189): oxysterol-binding protein-related protein 3/6/7 [K20463]
- OSBPL6 (104677464): oxysterol-binding protein-related protein 3/6/7 [K20463]
- OSBPL5 (104677115): oxysterol-binding protein-related protein 5 [K20464]
- KXD1 (104680627): KxDL motif-containing protein 1 [K20818]
- BORCS5 (104668337): BLOC-1 related complex subunit 5 [K20819]
- BORCS6 (104661684): BLOC-1 related complex subunit 6 [K20820]
- BORCS7 (104656531): BLOC-1 related complex subunit 7 [K20821]
- BORCS8 (104680648): BLOC-1 related complex subunit 8 [K20822]
- SLC11A2 (104679680): natural resistance-associated macrophage protein 2 [K21398]
- FIG4 (104664518): polyphosphoinositide phosphatase [K22913; EC 3.1.3.-]
- PLEKHM1 (104678371): pleckstrin homology domain-containing family M member 1 [K23282]
- OSTM1 (104677466): osteopetrosis-associated transmembrane protein 1 [K23863]
- DMXL1 (104654579): rabconnectin-3a [K24155]
- DMXL2 (104660918): rabconnectin-3a [K24155]
- ROGDI (104654674): protein rogdi [K24628]
- WDR7 (104663140): rabconnectin-3b [K24738]
- TMEM175 (104671739): TMEM175 potassium channel family protein [K24915]
- NCOA7 (104659988): nuclear receptor coactivator 7 [K25442]
- LYSET (104679050): lysosomal enzyme trafficking factor [K26747]
- GPR155 (104658414): lysosomal cholesterol signaling protein [K28455]

The pathway described above: Lysosome - Rhinopithecus roxellana (golden snub-nosed monkey)
KEGG pathway rro04142
Class: Cellular Processes > Transport and catabolism

Lysosomes are membrane-delimited organelles in animal cells serving as the cell's main digestive compartment to which all sorts of macromolecules are delivered for degradation. They contain more than 40 hydrolases in an acidic environment (pH of about 5). After synthesis in the ER, lysosomal enzymes are decorated with mannose-6-phosphate residues, which are recognized by mannose-6-phosphate receptors in the trans-Golgi network. They are packaged into clathrin-coated vesicles and are transported to late endosomes. Substances for digestion are acquired by the lysosomes via a series of processes including endocytosis, phagocytosis, and autophagy.
